Organism: Heyndrickxia shackletonii. Proteins placed by automatic annotation (unreviewed entries).

Sub-pathway: FAD from FMN
Step 1 of 1: FAD synthase (EC 2.7.7.2); riboflavin kinase (EC 2.7.1.26). Genes: AN964_14525 (A0A0Q3TKT4)
  FMN + ATP + H(+) = FAD + diphosphate [RHEA:17237]
  riboflavin + ATP = FMN + ADP + H(+) [RHEA:14357]

Pathway: FAD biosynthesis (cofactor biosynthesis) in Heyndrickxia shackletonii.
